LPS lipid A biosynthesis in Thioalkalivibrio denitrificans

Class: Bacterial outer membrane biogenesis. Proteins placed by automatic annotation (unreviewed entries).

Member: UDP-N-acetylglucosamine diphosphorylase (EC 2.7.7.23); glucosamine-1-phosphate N-acetyltransferase (EC 2.3.1.157). Genes: glmU (B1C78_02545, A0A1V3NSL8)
  N-acetyl-alpha-D-glucosamine 1-phosphate + UTP + H(+) = UDP-N-acetyl-alpha-D-glucosamine + diphosphate [RHEA:13509]
  alpha-D-glucosamine 1-phosphate + acetyl-CoA = N-acetyl-alpha-D-glucosamine 1-phosphate + CoA + H(+) [RHEA:13725]
Member: UDP-3-O-(3-hydroxymyristoyl)glucosamine N-acyltransferase (EC 2.3.1.191). Genes: lpxD (B1C78_04105, A0A1V3NQ56)
  a UDP-3-O-[(3R)-3-hydroxyacyl]-alpha-D-glucosamine + a (3R)-hydroxyacyl-[ACP] = a UDP-2-N,3-O-bis[(3R)-3-hydroxyacyl]-alpha-D-glucosamine + holo-[ACP] + H(+) [RHEA:53836]
Member: lipid-A-disaccharide synthase (EC 2.4.1.182). Genes: lpxB (B1C78_04090, A0A1V3NQL0)
  a lipid X + a UDP-2-N,3-O-bis[(3R)-3-hydroxyacyl]-alpha-D-glucosamine = a lipid A disaccharide + UDP + H(+) [RHEA:67828]
